Organism: Glycine max
Source: MapMan bin assignment (MapMan store resource 533)

Genes assigned to this bin (2):
- LOC100810522 (NADH dehydrogenase [ubiquinone] flavoprotein 1, mitochondrial)
- LOC100777389 (NADH dehydrogenase [ubiquinone] flavoprotein 1, mitochondrial)

MapMan bin: Cellular respiration > oxidative phosphorylation > NADH dehydrogenase complex > module N (electron input) > component NQO1/51kDa
Identifier: 2.4.1.1.1
Parent bin: Cellular respiration > oxidative phosphorylation > NADH dehydrogenase complex > module N (electron input)
